Galactose metabolism in Dacryopinax primogenitus

Class: Carbohydrate metabolism. Proteins placed by automatic annotation (unreviewed entries).

Member: galactokinase (EC 2.7.1.6). Genes: DACRYDRAFT_104803 (M5G9I0)
  alpha-D-galactose + ATP = alpha-D-galactose 1-phosphate + ADP + H(+) [RHEA:13553]
Member: UDP-glucose--hexose-1-phosphate uridylyltransferase (EC 2.7.7.12). Genes: DACRYDRAFT_92921 (M5G617)
  alpha-D-galactose 1-phosphate + UDP-alpha-D-glucose = alpha-D-glucose 1-phosphate + UDP-alpha-D-galactose [RHEA:13989]
Member: UDP-glucose 4-epimerase (EC 5.1.3.2). Genes: DACRYDRAFT_21628 (M5FX42)
  UDP-alpha-D-glucose = UDP-alpha-D-galactose [RHEA:22168]
